MapMan bin: Multi-process regulation > RAM (Regulation of Ace2 and Morphogenesis) signalling > scaffold component (FRY)
Species: Carica papaya
Database: MapMan bin assignment (PLAZA 5.0)
Identifier: 27.12.5
Parent bin: Multi-process regulation > RAM (Regulation of Ace2 and Morphogenesis) signalling

Genes assigned to this bin (1):
- Cpa.g.sc14.256
